Pathway: Amino sugar and nucleotide sugar metabolism - Maridesulfovibrio salexigens
KEGG pathway dsa00520
Organism: Maridesulfovibrio salexigens (Prokaryotes > Bacteria > Thermodesulfobacteriota > Maridesulfovibrio)
The steps and any description are KEGG's general ones. This genome's genes are matched to them by orthology.
Class: Metabolism > Glycan biosynthesis and metabolism

[UDP-MurNAc biosynthesis, Fru-6P => UDP-MurNAc (module M00995, complete in this genome)]
(1) D-Fructose 6-phosphate => D-Glucosamine 6-phosphate. L-Glutamine + D-Fructose 6-phosphate <=> L-Glutamate + D-Glucosamine 6-phosphate (R00768, EC 2.6.1.16). Catalysed by glutamine---fructose-6-phosphate transaminase (isomerizing): Desal_3566.
(2) D-Glucosamine 6-phosphate <=> alpha-D-Glucosamine 1-phosphate. alpha-D-Glucosamine 1-phosphate <=> D-Glucosamine 6-phosphate (R02060, EC 5.4.2.10). Catalysed by phosphoglucosamine mutase: Desal_1797.
(3) alpha-D-Glucosamine 1-phosphate => N-Acetyl-alpha-D-glucosamine 1-phosphate. Acetyl-CoA + alpha-D-Glucosamine 1-phosphate <=> CoA + N-Acetyl-alpha-D-glucosamine 1-phosphate (R05332, EC 2.3.1.157). Catalysed by bifunctional UDP-N-acetylglucosamine pyrophosphorylase / glucosamine-1-phosphate N-acetyltransferase: Desal_3452.
(4) N-Acetyl-alpha-D-glucosamine 1-phosphate => UDP-N-acetyl-alpha-D-glucosamine. UTP + N-Acetyl-alpha-D-glucosamine 1-phosphate <=> Diphosphate + UDP-N-acetyl-alpha-D-glucosamine (R00416, EC 2.7.7.23). Catalysed by bifunctional UDP-N-acetylglucosamine pyrophosphorylase / glucosamine-1-phosphate N-acetyltransferase: Desal_3452.
(5) UDP-N-acetyl-alpha-D-glucosamine => UDP-N-acetyl-3-(1-carboxyvinyl)-D-glucosamine. Phosphoenolpyruvate + UDP-N-acetyl-alpha-D-glucosamine <=> UDP-N-acetyl-3-(1-carboxyvinyl)-D-glucosamine + Orthophosphate (R00660, EC 2.5.1.7). Catalysed by UDP-N-acetylglucosamine 1-carboxyvinyltransferase: Desal_2180.
(6) UDP-N-acetyl-3-(1-carboxyvinyl)-D-glucosamine => UDP-N-acetylmuramate. UDP-N-acetylmuramate + NAD+ <=> UDP-N-acetyl-3-(1-carboxyvinyl)-D-glucosamine + NADH + H+ (R03191, EC 1.3.1.98). Catalysed by UDP-N-acetylmuramate dehydrogenase: Desal_0689. Alternatively: UDP-N-acetylmuramate + NADP+ <=> UDP-N-acetyl-3-(1-carboxyvinyl)-D-glucosamine + NADPH + H+ (R03192, EC 1.3.1.98). Catalysed by UDP-N-acetylmuramate dehydrogenase: Desal_0689.

[UDP-Glc biosynthesis, Glc => UDP-Glc (module M00549, complete in this genome)]
(1) alpha-D-Glucose => alpha-D-Glucose 6-phosphate. ATP + alpha-D-Glucose <=> ADP + alpha-D-Glucose 6-phosphate (R01786, EC 2.7.1.2). Catalysed by glucokinase: Desal_2459.
(2) alpha-D-Glucose 6-phosphate <=> D-Glucose 1-phosphate. D-Glucose 1-phosphate <=> alpha-D-Glucose 6-phosphate (R00959, EC 5.4.2.2). Catalysed by phosphoglucomutase: Desal_1293; phosphomannomutase / phosphoglucomutase: Desal_0173.
(3) D-Glucose 1-phosphate <=> UDP-glucose. UTP + D-Glucose 1-phosphate <=> Diphosphate + UDP-glucose (R00289, EC 2.7.7.9). Catalysed by UTP--glucose-1-phosphate uridylyltransferase: Desal_1798.

[GDP-Man biosynthesis, Fru-6P => GDP-Man (module M01000, complete in this genome)]
(1) D-Fructose 6-phosphate <=> D-Mannose 6-phosphate. D-Mannose 6-phosphate <=> D-Fructose 6-phosphate (R00772, EC 5.3.1.8). Catalysed by mannose-1-phosphate guanylyltransferase / mannose-6-phosphate isomerase: Desal_0567.
(2) D-Mannose 6-phosphate <=> D-Mannose 1-phosphate (R01818, EC 5.4.2.8). Catalysed by phosphomannomutase / phosphoglucomutase: Desal_0173.
(3) D-Mannose 1-phosphate <=> GDP-mannose. GTP + D-Mannose 1-phosphate <=> Diphosphate + GDP-mannose (R00885, EC 2.7.7.13). Catalysed by mannose-1-phosphate guanylyltransferase / mannose-6-phosphate isomerase: Desal_0567.

[UDP-Gal biosynthesis, Gal => UDP-Gal (module M00554, complete in this genome)]
(1) alpha-D-Galactose => alpha-D-Galactose 1-phosphate. ATP + alpha-D-Galactose <=> ADP + alpha-D-Galactose 1-phosphate (R01092, EC 2.7.1.6). Catalysed by galactokinase: Desal_0507.
(2) alpha-D-Galactose 1-phosphate <=> UDP-alpha-D-galactose. UDP-glucose + alpha-D-Galactose 1-phosphate <=> D-Glucose 1-phosphate + UDP-alpha-D-galactose (R00955, EC 2.7.7.12). Catalysed by UDPglucose--hexose-1-phosphate uridylyltransferase: Desal_0508.

[UDP-GlcA/GalA biosynthesis, UDP-Glc => UDP-GlcA => UDP-GalA (module M00999, complete in this genome)]
(1) UDP-glucose => UDP-glucuronate. UDP-glucose + H2O + 2 NAD+ <=> UDP-glucuronate + 2 NADH + 2 H+ (R00286, EC 1.1.1.22). Catalysed by UDPglucose 6-dehydrogenase: Desal_1991.
(2) UDP-glucuronate <=> UDP-D-galacturonate (R01385, EC 5.1.3.6). Catalysed by UDP-glucuronate 4-epimerase: Desal_3834.

[UDP-Galf biosynthesis, UDP-Glc => UDP-Galf (module M01004, complete in this genome)]
(1) UDP-glucose <=> UDP-alpha-D-galactose (R00291, EC 5.1.3.2). Catalysed by UDP-glucose 4-epimerase: Desal_2033, Desal_2682.
(2) UDP-alpha-D-galactose <=> UDP-alpha-D-galactofuranose (R00505, EC 5.4.99.9). Catalysed by UDP-galactopyranose mutase: Desal_0169; UDP-galactopyranose mutase: Desal_3474.

[Further reactions]
- UDP-glucuronate => UDP-D-xylose. UDP-glucuronate <=> UDP-D-xylose + CO2 (R01384, EC 4.1.1.35). Catalysed by UDP-glucuronate decarboxylase: Desal_3777.
- D-Glucosamine 6-phosphate => D-Fructose 6-phosphate. D-Glucosamine 6-phosphate + H2O <=> D-Fructose 6-phosphate + Ammonia (R00765, EC 3.5.99.6). Catalysed by glucosamine-6-phosphate deaminase: Desal_2921.
- UDP-N-acetyl-alpha-D-glucosamine <=> UDP-N-acetyl-D-mannosamine (R00420, EC 5.1.3.14). Catalysed by UDP-N-acetylglucosamine 2-epimerase (non-hydrolysing): Desal_3655.
- Chitobiose => N-Acetyl-D-glucosamine. Chitobiose + H2O <=> 2 N-Acetyl-D-glucosamine (R00022, EC 3.2.1.52). Catalysed by beta-N-acetylhexosaminidase: Desal_1089.
- alpha-D-Glucose 6-phosphate <=> beta-D-Fructose 6-phosphate (R02740, EC 5.3.1.9). Catalysed by glucose-6-phosphate isomerase: Desal_3771.
- alpha-D-Glucose 6-phosphate <=> D-Fructose 6-phosphate (R13199, EC 5.3.1.9). Catalysed by glucose-6-phosphate isomerase: Desal_3771.
- D-Glucose 1-phosphate => dTDP-glucose. dTTP + D-Glucose 1-phosphate <=> Diphosphate + dTDP-glucose (R02328, EC 2.7.7.24). Catalysed by glucose-1-phosphate thymidylyltransferase: Desal_2624.
- UDP-L-arabinose <=> UDP-L-arabinofuranose (R09009, EC 5.4.99.9). Catalysed by UDP-galactopyranose mutase: Desal_0169.
- D-Mannose => D-Mannose 6-phosphate. Protein N(pi)-phospho-L-histidine + D-Mannose <=> Protein histidine + D-Mannose 6-phosphate (R02630, EC 2.7.1.191). Catalysed by mannose PTS system EIIA component: Desal_2251; mannose PTS system EIIC component: Desal_2249.
- GDP-mannose => GDP-D-mannuronate. GDP-mannose + H2O + 2 NAD+ <=> GDP-D-mannuronate + 2 NADH + 2 H+ (R00880, EC 1.1.1.132). Catalysed by GDP-mannose 6-dehydrogenase: Desal_3469.
- D-Fructose => D-Fructose 6-phosphate. ATP + D-Fructose <=> ADP + D-Fructose 6-phosphate (R00760, EC 2.7.1.4). Catalysed by fructokinase: Desal_0500.

[Modules complete in this genome]
- UDP-Glc biosynthesis, Glc => UDP-Glc (M00549)
- UDP-Gal biosynthesis, Gal => UDP-Gal (M00554)
- UDP-GlcNAc biosynthesis, prokaryotes, Fru-6P => UDP-GlcNAc (M00909)
- UDP-MurNAc biosynthesis, Fru-6P => UDP-MurNAc (M00995)
- UDP-GlcA/GalA biosynthesis, UDP-Glc => UDP-GlcA => UDP-GalA (M00999)
- UDP-Galf biosynthesis, UDP-Glc => UDP-Galf (M01004)
- GDP-Man biosynthesis, Fru-6P => GDP-Man (M01000)
